Pentose phosphate pathway in Bifidobacterium breve DSM 20213 = JCM 1192

Class: Carbohydrate degradation. Proteins placed by automatic annotation (unreviewed entries).

Sub-pathway: D-ribose 5-phosphate from D-ribulose 5-phosphate (non-oxidative stage)
Step 1 of 1: ribose-5-phosphate isomerase (EC 5.3.1.6). Genes: rpiA (BIFBRE_04481, D4BQV3)
  aldehydo-D-ribose 5-phosphate = D-ribulose 5-phosphate [RHEA:14657]

Sub-pathway: D-glyceraldehyde 3-phosphate and beta-D-fructose 6-phosphate from D-ribose 5-phosphate and D-xylulose 5-phosphate (non-oxidative stage)
Step 2 of 3: transaldolase (EC 2.2.1.2). Genes: tal (BIFBRE_03994, D4BPI5)
  D-sedoheptulose 7-phosphate + D-glyceraldehyde 3-phosphate = D-erythrose 4-phosphate + beta-D-fructose 6-phosphate [RHEA:17053]

Sub-pathway: D-ribulose 5-phosphate from D-glucose 6-phosphate (oxidative stage)
Step 1 of 3: glucose-6-phosphate dehydrogenase (NADP(+)) (EC 1.1.1.49); glucose-6-phosphate dehydrogenase [NAD(P)(+)] (EC 1.1.1.363). Genes: zwf (BIFBRE_03109, D4BM19)
  D-glucose 6-phosphate + NADP(+) = 6-phospho-D-glucono-1,5-lactone + NADPH + H(+) [RHEA:15841]
Step 2 of 3: 6-phosphogluconolactonase (EC 3.1.1.31). Genes: pgl (BIFBRE_03107, D4BM17)
  6-phospho-D-glucono-1,5-lactone + H2O = 6-phospho-D-gluconate + H(+) [RHEA:12556]
Step 3 of 3: phosphogluconate dehydrogenase (NADP(+)-dependent, decarboxylating) (EC 1.1.1.44). Genes: gnd (BIFBRE_03105, D4BM15)
  6-phospho-D-gluconate + NADP(+) = D-ribulose 5-phosphate + CO2 + NADPH [RHEA:10116]
